EMBL GEMs Bartonella tamiae Th307: Purine and Pyrimidine Biosynthesis
Organism: Bartonella tamiae Th307
25 reactions and 23 genes.
The model file names no subsystems; reactions are grouped by the subsystem or pathway that their identifiers have in BiGG, VMH, KEGG or MetaCyc, so a group may be only a fragment of its pathway.

1. Adenylosuccinate synthase, EC 6.3.4.4
   L-Aspartate + GTP + IMP → N6-(1,2-Dicarboxyethyl)-AMP + GDP + 2 H+ + Phosphate  (cytosol)
   Genes: WP_008040743.1

2. Adenylsuccinate lyase, EC 4.3.2.2
   N6-(1,2-Dicarboxyethyl)-AMP ⇌ AMP + Fumarate  (cytosol)
   Genes: WP_008039619.1

3. Adenylosuccinate lyase, EC 4.3.2.2
   (S)-2-[5-Amino-1-(5-phospho-D-ribosyl)imidazole-4-carboxamido]succinate ⇌ 5-Amino-1-(5-Phospho-D-ribosyl)imidazole-4-carboxamide + Fumarate  (cytosol)
   Genes: WP_008039619.1

4. Phosphoribosylaminoimidazolecarboxamide formyltransferase, EC 2.1.2.3
   10-Formyltetrahydrofolate + 5-Amino-1-(5-Phospho-D-ribosyl)imidazole-4-carboxamide ⇌ 5-Formamido-1-(5-phospho-D-ribosyl)imidazole-4-carboxamide + 5,6,7,8-Tetrahydrofolate  (cytosol)
   Genes: WP_008037608.1

5. IMP cyclohydrolase, EC 3.5.4.10
   H2O + IMP ⇌ 5-Formamido-1-(5-phospho-D-ribosyl)imidazole-4-carboxamide  (cytosol)
   Genes: WP_008037608.1

6. Phosphoribosylglycinamide formyltransferase, EC 2.1.2.2
   10-Formyltetrahydrofolate + N1-(5-Phospho-D-ribosyl)glycinamide ⇌ N2-Formyl-N1-(5-phospho-D-ribosyl)glycinamide + H+ + 5,6,7,8-Tetrahydrofolate  (cytosol)
   Genes: WP_051016462.1

7. Phosphoribosylformylglycinamidine synthase, EC 6.3.5.3
   ATP + N2-Formyl-N1-(5-phospho-D-ribosyl)glycinamide + L-Glutamine + H2O → ADP + 2-(Formamido)-N1-(5-phospho-D-ribosyl)acetamidine + L-Glutamate + H+ + Phosphate  (cytosol)
   Genes: WP_008039594.1 or WP_008039606.1

8. Phosphoribosylaminoimidazole synthase, EC 6.3.3.1
   ATP + 2-(Formamido)-N1-(5-phospho-D-ribosyl)acetamidine → ADP + 5-amino-1-(5-phospho-D-ribosyl)imidazole + 2 H+ + Phosphate  (cytosol)
   Genes: WP_008039464.1

9. Phosphoribosylaminoimidazole carboxylase, EC 6.3.4.18
   5-amino-1-(5-phospho-D-ribosyl)imidazole + ATP + Bicarbonate → 5-phosphoribosyl-5-carboxyaminoimidazole + ADP + H+ + Phosphate  (cytosol)
   Genes: WP_008037466.1

10. Phosphoribosylaminoimidazole carboxylase (mutase rxn), EC 5.4.99.18
   5-amino-1-(5-phospho-D-ribosyl)imidazole-4-carboxylate ⇌ 5-phosphoribosyl-5-carboxyaminoimidazole  (cytosol)
   Genes: WP_008037468.1

11. Aspartate carbamoyltransferase, EC 2.1.3.2
   L-Aspartate + Carbamoyl phosphate → N-Carbamoyl-L-aspartate + H+ + Phosphate  (cytosol)
   Genes: WP_008040894.1

12. Dihydroorotase, EC 3.5.2.3
   (S)-Dihydroorotate + H2O ⇌ N-Carbamoyl-L-aspartate + H+  (cytosol)
   Genes: WP_008039113.1 or WP_008039558.1

13. CTP synthase (glutamine), EC 6.3.4.2
   ATP + L-Glutamine + H2O + UTP → ADP + CTP + L-Glutamate + 2 H+ + Phosphate  (cytosol)
   Genes: WP_008039226.1

14. Dihydoorotic acid dehydrogenase (quinone8)
   (S)-Dihydroorotate + Ubiquinone-8 → Orotate + Ubiquinol-8  (cytosol)
   Genes: WP_008040711.1

15. Orotate phosphoribosyltransferase, EC 2.4.2.10
   Orotidine 5'-phosphate + Diphosphate ⇌ Orotate + 5-Phospho-alpha-D-ribose 1-diphosphate  (cytosol)
   Genes: WP_008039087.1

16. Glutamine phosphoribosyldiphosphate amidotransferase, EC 2.4.2.14
   L-Glutamine + H2O + 5-Phospho-alpha-D-ribose 1-diphosphate → L-Glutamate + Diphosphate + 5-Phospho-beta-D-ribosylamine  (cytosol)
   Genes: WP_008039140.1

17. Phosphoribosylglycinamide synthase, EC 6.3.4.13
   ATP + Glycine + 5-Phospho-beta-D-ribosylamine ⇌ ADP + N1-(5-Phospho-D-ribosyl)glycinamide + H+ + Phosphate  (cytosol)
   Genes: WP_008038888.1 or WP_008039464.1

18. Dihydroorotic acid (menaquinone-8)
   (S)-Dihydroorotate + Menaquinone 8 → Menaquinol 8 + Orotate  (cytosol)
   Genes: WP_008040711.1

19. Dihydoorotic acid dehydrogenase  irreversible, EC 1.3.99.11
   (S)-Dihydroorotate + O2 → Hydrogen peroxide + Orotate  (cytosol)
   Genes: WP_008040711.1

20. IMP dehydrogenase, EC 1.1.1.205
   H2O + IMP + NAD+ → H+ + NADH + Xanthosine 5'-phosphate  (cytosol)
   Genes: WP_008038737.1

21. GMP synthase, EC 6.3.5.2
   ATP + Ammonium + Xanthosine 5'-phosphate → AMP + GMP + 2 H+ + Diphosphate  (cytosol)
   Genes: WP_008037637.1 or WP_008038782.1

22. Guanylate kinase  GMPdATP, EC 2.7.4.8
   DATP + GMP ⇌ DADP + GDP  (cytosol)
   Genes: WP_008039155.1

23. GMP synthase, EC 6.3.5.2
   ATP + L-Glutamine + H2O + Xanthosine 5'-phosphate → AMP + L-Glutamate + GMP + 2 H+ + Diphosphate  (cytosol)
   Genes: WP_008037637.1 or WP_008038782.1

24. Orotidine-5'-phosphate decarboxylase, EC 4.1.1.23
   H+ + Orotidine 5'-phosphate → CO2 + UMP  (cytosol)
   Genes: WP_008038624.1

25. Phosphoribosylaminoimidazolesuccinocarboxamide synthase, EC 6.3.2.6
   5-amino-1-(5-phospho-D-ribosyl)imidazole-4-carboxylate + L-Aspartate + ATP → (S)-2-[5-Amino-1-(5-phospho-D-ribosyl)imidazole-4-carboxamido]succinate + ADP + H+ + Phosphate  (cytosol)
   Genes: WP_008039610.1